# Xylene degradation - Mycolicibacterium monacense
KEGG pathway mmon00622
Organism: Mycolicibacterium monacense (Prokaryotes > Bacteria > Actinomycetota > Mycolicibacterium)
Genes are placed on KEGG's reference pathway by orthology. The organism may not use every step.
Class: Metabolism > Xenobiotics biodegradation and metabolism

[Reactions]
* 2,3-Dihydroxy-p-cumate => 2-Hydroxy-3-carboxy-6-oxo-7-methylocta-2,4-dienoate. 2,3-Dihydroxy-p-cumate + Oxygen <=> 2-Hydroxy-3-carboxy-6-oxo-7-methylocta-2,4-dienoate (R05248, EC 1.13.11.-). Catalysed by 2,3-dihydroxy-p-cumate/2,3-dihydroxybenzoate 3,4-dioxygenase: EWR22_21600.
* 2-Hydroxy-2,4-pentadienoate => 4-Hydroxy-2-oxopentanoate. 2-Hydroxy-2,4-pentadienoate + H2O <=> 4-Hydroxy-2-oxopentanoate (R02601, EC 4.2.1.80). Catalysed by 2-keto-4-pentenoate hydratase: EWR22_21595, EWR22_25200.
* 4-Hydroxy-2-oxopentanoate => Pyruvate + Acetaldehyde. Acetaldehyde + Pyruvate <=> 4-Hydroxy-2-oxopentanoate (R00750, EC 4.1.3.39). Catalysed by 4-hydroxy 2-oxovalerate aldolase: dmpG (EWR22_21675), dmpG (EWR22_25190).
* Acetaldehyde <=> Acetyl-CoA. Acetaldehyde + CoA + NAD+ <=> Acetyl-CoA + NADH + H+ (R00228, EC 1.2.1.10). Catalysed by acetaldehyde dehydrogenase: EWR22_21670, EWR22_25195.
* 2-Hydroxy-5-methyl-cis,cis-muconic semialdehyde => 2-Hydroxy-5-methyl-cis,cis-muconate. 2-Hydroxy-5-methyl-cis,cis-muconic semialdehyde + NAD+ + H2O <=> 2-Hydroxy-5-methyl-cis,cis-muconate + NADH + H+ (R05353, EC 1.2.1.85). Catalysed by aminomuconate-semialdehyde/2-hydroxymuconate-6-semialdehyde dehydrogenase: EWR22_21580.
* 2-Hydroxy-5-methyl-cis,cis-muconate <=> 2-Oxo-5-methyl-cis-muconate (R05389, EC 5.3.2.6). Catalysed by 4-oxalocrotonate tautomerase: EWR22_21585.
* 2-Oxo-5-methyl-cis-muconate => 2-Hydroxy-cis-hex-2,4-dienoate. 2-Oxo-5-methyl-cis-muconate <=> 2-Hydroxy-cis-hex-2,4-dienoate + CO2 (R05374, EC 4.1.1.77). Catalysed by 2-oxo-3-hexenedioate decarboxylase: EWR22_21590.
* Toluate => cis-1,2-Dihydroxy-4-methylcyclohexa-3,5-diene-1-carboxylate. Toluate + Oxygen + NADH + H+ <=> cis-1,2-Dihydroxy-4-methylcyclohexa-3,5-diene-1-carboxylate + NAD+ (R05290, EC 1.14.12.-). Catalysed by benzoate/toluate 1,2-dioxygenase subunit alpha: benA (EWR22_07285); benzoate/toluate 1,2-dioxygenase subunit beta: benB (EWR22_07280); benzoate/toluate 1,2-dioxygenase reductase component: EWR22_07275.
* o-Toluate => 1,2-Dihydroxy-6-methylcyclohexa-3,5-dienecarboxylate. o-Toluate + Oxygen + NADH + H+ <=> 1,2-Dihydroxy-6-methylcyclohexa-3,5-dienecarboxylate + NAD+ (R05428, EC 1.14.12.-). Catalysed by benzoate/toluate 1,2-dioxygenase subunit alpha: benA; benzoate/toluate 1,2-dioxygenase subunit beta: benB; benzoate/toluate 1,2-dioxygenase reductase component: EWR22_07275.
* m-Methylbenzoate => 1,6-Dihydroxy-5-methylcyclohexa-2,4-dienecarboxylate. m-Methylbenzoate + NADH + Oxygen + H+ <=> 1,6-Dihydroxy-5-methylcyclohexa-2,4-dienecarboxylate + NAD+ (R05665, EC 1.14.12.-). Catalysed by benzoate/toluate 1,2-dioxygenase subunit alpha: benA; benzoate/toluate 1,2-dioxygenase subunit beta: benB; benzoate/toluate 1,2-dioxygenase reductase component: EWR22_07275.
* Toluate => cis-1,2-Dihydroxy-4-methylcyclohexa-3,5-diene-1-carboxylate. Toluate + Oxygen + NADPH + H+ <=> cis-1,2-Dihydroxy-4-methylcyclohexa-3,5-diene-1-carboxylate + NADP+ (R05291, EC 1.14.12.-). Catalysed by benzoate/toluate 1,2-dioxygenase subunit alpha: benA; benzoate/toluate 1,2-dioxygenase subunit beta: benB; benzoate/toluate 1,2-dioxygenase reductase component: EWR22_07275.
